Phytohormone action > salicylic acid > biosynthesis
Ceratophyllum demersum, MapMan bin assignment (PLAZA 5.0)

Identifier: 11.8.1
Parent bin: Phytohormone action > salicylic acid
Child terms with annotated genes: Phytohormone action > salicylic acid > biosynthesis > isochorismate synthase (1)

Phytohormone action > salicylic acid > biosynthesis > isochorismate synthase (1):
CDE06G2389
